Biotin biosynthesis in Pelobacter propionicus DSM 2379

Genome GCF_000015045.1 (Thermodesulfobacteriota); 6 of 8 orthologous groups present.

- UbiE, Ubiquinone/menaquinone biosynthesis C-methylase UbiE/MenG (COG2226): PPRO_RS00190 (WP_011733994.1, 309 aa), PPRO_RS02755 (WP_232286683.1, 174 aa), PPRO_RS03910 (WP_011734741.1, 195 aa), PPRO_RS07310 (WP_011735377.1, 207 aa), PPRO_RS07335 (WP_011735382.1, 270 aa), PPRO_RS07710 (WP_011735453.1, 225 aa), PPRO_RS09605 (WP_011735811.1, 213 aa), PPRO_RS09645 (WP_011735819.1, 202 aa), PPRO_RS10380 (WP_011735965.1, 278 aa), PPRO_RS11560 (WP_011736196.1, 328 aa), PPRO_RS12170 (WP_011736322.1, 254 aa), PPRO_RS13020 (WP_011736498.1, 236 aa)
- BioF, 7-keto-8-aminopelargonate synthetase (COG0156; EC 2.3.1.47): PPRO_RS10390 (WP_011735967.1, 391 aa), PPRO_RS13710 (WP_011736616.1, 399 aa)
- BioA, Adenosylmethionine-8-amino-7-oxononanoate aminotransferase (COG0161; EC 2.6.1.62): PPRO_RS05765 (WP_011735101.1, 425 aa)
- BioD, Dethiobiotin synthetase (COG0132; EC 6.3.3.3): PPRO_RS05760 (WP_011735100.1, 243 aa)
- BioB, Biotin synthase (COG0502; EC 2.8.1.6): PPRO_RS05755 (WP_011735099.1, 328 aa), PPRO_RS07430 (WP_011735400.1, 357 aa)
- BirA2, Biotin-protein ligase (COG0340; EC 6.3.4.15): PPRO_RS03190 (WP_011734598.1, 324 aa)
Not found in this genome: CypX (COG2124), BioW (COG1424)
